One subsystem of 16bestgem Fucus serratus MALE, a genome-scale metabolic model of Fucus serratus: 3 reactions and 25 genes.

1. L-Phenylalanine carboxy-lyase
   L-phenylalanine + H+ => 2-phenylethylamine + CO2  (cytosol)
   Genes: (F_serratus_M_contig1966_5746_1) or (F_serratus_M_contig292_9453_1 and F_serratus_M_contig2212_6903_1) or (F_serratus_M_contig292_9453_1) or (F_serratus_M_contig2212_6903_1) or (F_serratus_M_contig1331_2475_1) or (F_serratus_M_contig297_9587_1 and F_serratus_M_contig1331_2475_1) or (F_serratus_M_contig297_9587_1) or (F_serratus_M_contig102_265_1)

2. phenylethylamine oxidase
   2-phenylethylamine + dioxygen + H2O => phenylacetaldehyde + ammonium + hydrogen peroxide  (cytosol)
   Genes: (F_serratus_M_contig277_8905_1) or (F_serratus_M_contig636_17270_1) or (F_serratus_M_contig853_19920_1) or (F_serratus_M_contig75_18740_1) or (F_serratus_M_contig66_17565_1) or (F_serratus_M_contig43_13204_1) or (F_serratus_M_contig569_16043_1) or (F_serratus_M_contig5862_16357_1 and F_serratus_M_contig2979_9613_1 and F_serratus_M_contig1387_2787_1 and F_serratus_M_contig361_11530_1)

3. Phenylethylalcohol:NAD+ oxidoreductase
   2-phenylethanol + NAD+ <=> H+ + phenylacetaldehyde + NADH  (cytosol)
   Genes: (F_serratus_M_contig547_15667_1 and F_serratus_M_contig1807_4982_1) or (F_serratus_M_contig1450_3208_1) or (F_serratus_M_contig506_14938_1) or (F_serratus_M_contig59_16423_1) or (F_serratus_M_contig195_5685_1) or (F_serratus_M_contig547_15667_1) or (F_serratus_M_contig1807_4982_1) or (F_serratus_M_contig83_19696_1) or (F_serratus_M_contig87_20067_1)

Genes: F_serratus_M_contig1966_5746_1, F_serratus_M_contig292_9453_1, F_serratus_M_contig2212_6903_1, F_serratus_M_contig1331_2475_1, F_serratus_M_contig297_9587_1, F_serratus_M_contig102_265_1, F_serratus_M_contig277_8905_1, F_serratus_M_contig636_17270_1, F_serratus_M_contig853_19920_1, F_serratus_M_contig75_18740_1, F_serratus_M_contig66_17565_1, F_serratus_M_contig43_13204_1, F_serratus_M_contig569_16043_1, F_serratus_M_contig5862_16357_1, F_serratus_M_contig2979_9613_1, F_serratus_M_contig1387_2787_1, F_serratus_M_contig361_11530_1, F_serratus_M_contig547_15667_1, F_serratus_M_contig1807_4982_1, F_serratus_M_contig1450_3208_1, F_serratus_M_contig506_14938_1, F_serratus_M_contig59_16423_1, F_serratus_M_contig195_5685_1, F_serratus_M_contig83_19696_1, F_serratus_M_contig87_20067_1

Subsystem: phenylethanol biosynthesis